IMP biosynthesis via salvage pathway in Trichodelitschia bisporula

Class: Purine metabolism. Proteins placed by automatic annotation (unreviewed entries).

Other members. Genes: EJ06DRAFT_539494 (A0A6G1HNJ4)
